# Porphyrin metabolism - Bifidobacterium actinocoloniiforme
KEGG pathway bact00860
Organism: Bifidobacterium actinocoloniiforme (Prokaryotes > Bacteria > Actinomycetota > Bifidobacterium)
Projected from a reference pathway through KEGG orthologs, so not all of it need apply to this organism.
Class: Metabolism > Metabolism of cofactors and vitamins

## Reactions
* L-Glutamate => L-Glutamyl-tRNA(Glu). tRNA(Glu) + L-Glutamate + ATP <=> L-Glutamyl-tRNA(Glu) + Diphosphate + AMP (R05578, EC 6.1.1.17). Catalysed by glutamyl-tRNA synthetase: AB656_04680.
* Protoporphyrin => Heme. Protoporphyrin + Fe2+ <=> Heme + 2 H+ (R00310, EC 4.98.1.1). Catalysed by protoporphyrin/coproporphyrin ferrochelatase: AB656_01825.
* Coproporphyrin III => Fe-coproporphyrin III. Fe-coproporphyrin III + 2 H+ <=> Coproporphyrin III + Fe2+ (R11329, EC 4.99.1.9). Catalysed by protoporphyrin/coproporphyrin ferrochelatase: AB656_01825.
